L-isoleucine biosynthesis in Chromobacterium sinusclupearum

Class: Amino-acid biosynthesis. Proteins placed by automatic annotation (unreviewed entries).

Sub-pathway: 2-oxobutanoate from L-threonine
Step 1 of 1: threonine ammonia-lyase (EC 4.3.1.19). Genes: ilvA (C2134_20585, A0A2K4MHU3)
  L-threonine = 2-oxobutanoate + NH4(+) [RHEA:22108]

Sub-pathway: L-isoleucine from 2-oxobutanoate
Step 1 of 4: acetolactate synthase (EC 2.2.1.6). Genes: ilvB (C2134_17295, A0A2K4MKI9), C2134_17290 (A0A2K4MKP5)
  2 pyruvate + H(+) = (2S)-2-acetolactate + CO2 [RHEA:25249]
Step 2 of 4: ketol-acid reductoisomerase (NADP(+)) (EC 1.1.1.86); ketol-acid reductoisomerase [NAD(P)(+)] (EC 1.1.1.383). Genes: ilvC (C2134_17285, A0A2K4MKG9)
  (2R)-2,3-dihydroxy-3-methylbutanoate + NADP(+) = (2S)-2-acetolactate + NADPH + H(+) [RHEA:22068]
  (2R,3R)-2,3-dihydroxy-3-methylpentanoate + NADP(+) = (S)-2-ethyl-2-hydroxy-3-oxobutanoate + NADPH + H(+) [RHEA:13493]
Step 3 of 4: dihydroxy-acid dehydratase (EC 4.2.1.9). Genes: ilvD (C2134_14045, A0A2K4ML65)
  (2R,3R)-2,3-dihydroxy-3-methylpentanoate = (S)-3-methyl-2-oxopentanoate + H2O [RHEA:27694]
  (2R)-2,3-dihydroxy-3-methylbutanoate = 3-methyl-2-oxobutanoate + H2O [RHEA:24809]
Step 4 of 4: branched-chain-amino-acid transaminase (EC 2.6.1.42). Genes: ilvE (C2134_18540, A0A2K4MJC5)
  L-isoleucine + 2-oxoglutarate = (S)-3-methyl-2-oxopentanoate + L-glutamate [RHEA:24801]
  L-valine + 2-oxoglutarate = 3-methyl-2-oxobutanoate + L-glutamate [RHEA:24813]
  L-leucine + 2-oxoglutarate = 4-methyl-2-oxopentanoate + L-glutamate [RHEA:18321]
